Organism: Lolium perenne
Source: MapMan bin assignment (PLAZA 5.0)

Genes assigned to this bin (1):
- V3.Lp_chr7_0.1G10418

MapMan bin: RNA processing > RNA modification > tRNA methylation > TRM7-TRM732/TRM734 tRNA cytidine/guanosine-methyltransferase complex > component TRM7
Identifier: 16.5.7.2.1
Parent bin: RNA processing > RNA modification > tRNA methylation > TRM7-TRM732/TRM734 tRNA cytidine/guanosine-methyltransferase complex
